# LOC107434844 targets

Organism: Ziziphus jujuba
Source: PlantRegMap
Method: promoter motif matches that lie in conserved elements or pass the FunTFBS conservation filter

Targets with a functional binding site (FunTFBS) (29):
LOC107407095, LOC107428586, LOC107433462, LOC107432186, LOC107413535, LOC107423495, LOC107414289, LOC107428725, LOC107419907, LOC107430212, LOC107430969, LOC107430119, LOC107427525, LOC107418566, LOC107422103, LOC107422168, LOC107411732, LOC107416607, LOC107418309, LOC107410538, LOC107435119, LOC107425390, LOC107421885, LOC107435274, LOC107432957,
LOC107413849, LOC107403455, LOC107422320, LOC107425865

Targets with a motif in a conserved element (159):
LOC107431449, LOC107413786, LOC107423826, LOC107411122, LOC107415309, LOC107432532, LOC107423109, LOC107433746, LOC107413121, LOC107431110, LOC107424369, LOC107425786, LOC107411917, LOC107416368, LOC107411953, LOC107432544, LOC107422569, LOC107423708, LOC107422659, LOC107425434, LOC107431332, LOC107424917, LOC107431120, LOC107429328, LOC107415348,
LOC107426697, LOC107418366, LOC107411814, LOC107420791, LOC107404656, LOC107430088, LOC107413302, LOC107432402, LOC107403874, TRNAS-GCU, LOC107405512, LOC107417520, LOC107410890, LOC107410831, LOC107428670, LOC107406906, LOC107421184, LOC107421122, LOC107412695, LOC107426608, LOC107426183, LOC107424397, LOC107412846, LOC107425750, LOC107434440,
LOC107428583, LOC107412933, LOC107420629, LOC107404964, LOC107415902, LOC107416659, LOC107407015, LOC107410666, LOC107421416, LOC107426506, LOC107413188, LOC107405772, LOC107417946, LOC107425039, LOC107405428, LOC107406285, LOC107434438, LOC107422868, LOC107421757, LOC107414054, LOC107406492, LOC107430424, LOC107419836, LOC107432632, LOC107411541,
LOC107434912, LOC107424857, LOC107415459, LOC107433088, LOC107431682, LOC107422580, LOC107428395, LOC107417550, LOC107421876, LOC107404087, LOC107430939, LOC107413162, LOC107434378, LOC107417781, LOC107431856, LOC107435532, LOC107420636, LOC107426904, TRNAR-CCG, LOC107403454, LOC107418379, LOC107412847, LOC107421245, LOC107424195, LOC107435943,
LOC107403808, LOC107403560, LOC107431037, LOC107424215, LOC107428612, LOC107406940, LOC107431959, LOC107424972, LOC107418807, LOC107425816, LOC107404219, LOC107423576, LOC107418223, LOC107427997, LOC107417971, LOC107405400, LOC107430965, LOC107429235, LOC107412120, LOC107418885, LOC107424630, LOC107431887, LOC107407247, LOC107416402, LOC107403561,
LOC107415928, LOC107422976, LOC107419791, LOC107407359, LOC107421710, LOC107415447, LOC107432463, LOC107411504, LOC107425437, LOC107428579, LOC107429560, LOC107418993, LOC107424220, LOC107419811, LOC107405372, LOC107415932, LOC107433135, LOC107419936, LOC107406815, LOC107435116, LOC107432404, LOC107413640, LOC107428558, LOC107420101, LOC107416761,
LOC107422366, LOC107417800, LOC107414275, LOC107417071, LOC107410545, LOC107429460, LOC107431692, LOC107430343, LOC107404553

Product: trihelix transcription factor ASIL2
